MapMan bin: Cell cycle organisation > mitosis and meiosis > metaphase to anaphase transition > Anaphase-Promoting Complex/Cyclosome (APC/C)-dependent ubiquitination > activator protein (FZR)
Species: Punica granatum
Database: MapMan bin assignment (PLAZA 5.0)
Identifier: 13.3.3.1.3
Parent bin: Cell cycle organisation > mitosis and meiosis > metaphase to anaphase transition > Anaphase-Promoting Complex/Cyclosome (APC/C)-dependent ubiquitination

Genes assigned to this bin (2):
- PGR142G1904
- PGR031G3305
